23S rRNA modification in Actinobacillus suis ATCC 33415

Genome GCF_000739435.1 (Gammaproteobacteria); 9 of 12 orthologous groups present.

- RlmE, 23S rRNA U2552 (ribose-2'-O)-methylase RlmE/FtsJ (COG0293; EC 2.1.1.166): ASU1_RS03870 (WP_014991546.1, 208 aa)
- RlmH, 23S rRNA pseudoU1915 N3-methylase RlmH (COG1576; EC 2.1.1.177): ASU1_RS09425 (WP_005598965.1, 155 aa)
- RlmJ, 23S rRNA A2030 N6-methylase RlmJ (COG2961; EC 2.1.1.266): ASU1_RS05550 (WP_014991810.1, 280 aa)
- RlmK, 23S rRNA G2069 N7-methylase RlmK or C1962 C5-methylase RlmI (COG1092; EC 2.1.1.264): ASU1_RS07035 (WP_014992076.1, 712 aa)
- RlmL, 23S rRNA G2445 N2-methylase RlmL (COG0116; EC 2.1.1.173): ASU1_RS07035 (WP_014992076.1, 712 aa)
- RlmM, 23S rRNA C2498 (ribose-2'-O)-methylase RlmM (COG2933; EC 2.1.1.186): ASU1_RS03425 (WP_014991464.1, 363 aa)
- RlmN, 23S rRNA A2503 and tRNA A37 adenine C2-methylase RlmN (COG0820; EC 2.1.1.192): ASU1_RS00480 (WP_014990913.1, 393 aa)
- RlhA, 23S rRNA C2501 and tRNA U34 5'-hydroxylation protein RlhA/YrrN/YrrO (COG0826): ASU1_RS06110 (WP_014991913.1, 465 aa)
- RluA, 23S rRNA- or tRNA-specific pseudouridine synthase RluA (COG0564; EC 5.4.99.28;EC 5.4.99.29): ASU1_RS01725 (WP_014991137.1, 216 aa), ASU1_RS05070 (WP_014991720.1, 242 aa), ASU1_RS05560 (WP_014991812.1, 222 aa), ASU1_RS06070 (WP_014991905.1, 325 aa), ASU1_RS08130 (WP_014992272.1, 320 aa)
Not found in this genome: RlmF (COG3129), MrnC (COG1939), YhaM (COG3481)
